A KEGG organism pathway
Organism: Mycobacterium leprae TN (Prokaryotes > Bacteria > Actinomycetota > Mycobacterium)
Genes are placed on KEGG's reference pathway by orthology. The organism may not use every step.
Only part of this genome's gene assignments is listed here.

Reactions:
- Long-chain acyl-CoA + Primary alcohol => Wax ester. Long-chain acyl-CoA + Long-chain alcohol <=> CoA + Wax ester (R13459, EC 2.3.1.75). Catalysed by wax synthase / diacylglycerol O-acyltransferase: ML1244.

Name of this pathway: Cutin, suberine and wax biosynthesis - Mycobacterium leprae TN
KEGG pathway mle00073
Class: Metabolism > Lipid metabolism
